MapMan bin: Protein translocation > chloroplast > outer envelope TOC translocation system > regulatory factor (Toc12)
Species: Punica granatum
Database: MapMan bin assignment (PLAZA 5.0)
Identifier: 23.1.2.5
Parent bin: Protein translocation > chloroplast > outer envelope TOC translocation system

Genes assigned to this bin (3):
- PGR031G3767
- PGR037G0008
- PGR102G2985
